EMBL GEMs Celeribacter baekdonensis DSM 27375: Pyruvate metabolism
Organism: Celeribacter baekdonensis DSM 27375
11 reactions and 11 genes.
The model file names no subsystems; reactions are grouped by the subsystem or pathway that their identifiers have in BiGG, VMH, KEGG or MetaCyc, so a group may be only a fragment of its pathway.

1. Acetate kinase (ACKr), EC 2.7.2.15
   Acetate + ATP <=> Acetyl phosphate + ADP  (cytosol)
   Genes: BLT54_RS10260

2. Phosphotransacetylase (PTAr), EC 2.3.1.8
   Acetyl-CoA + Phosphate <=> Acetyl phosphate + CoA  (cytosol)
   Genes: BLT54_RS10255

3. Aldose reductase (acetol) (ALR3)
   Acetol + H+ + NADPH => (S)-Propane-1,2-diol + NADP+  (cytosol)

4. Lactate racemase (LacR), EC 5.1.2.1
   L-Lactate <=> D-Lactate  (cytosol)

5. D-Lactaldehyde NAD+ oxidoreductase (glutathione-formylating) (LALDO)
   Reduced glutathione + D-Lactaldehyde + NAD+ <=> H+ + (R)-S-Lactoylglutathione + NADH  (cytosol)
   Genes: BLT54_RS02730

6. Oxaloacetate decarboxylase (OAADC), EC 4.1.1.3
   H+ + Oxaloacetate => CO2 + Pyruvate  (cytosol)
   Genes: eda

7. Pyruvate flavodoxin oxidoreductase (PFOR), EC 1.2.7.-, 1.2.7.1
   CoA + H+ + Pyruvate + Flavodoxin (oxidized) - obsolete => Acetyl-CoA + CO2 + Flavodoxin (reduced) - obsolete  (cytosol)
   Genes: BLT54_RS07230 and BLT54_RS16260

8. Succinyl-CoA:acetate CoA transferase (SUCOAACTr), EC 2.8.3.18
   Acetate + Succinyl-CoA <=> Acetyl-CoA + Succinate  (cytosol)
   Genes: WP_074643521.1

9. Pyruvate synthase (POR5)
   CoA + 2 Flavodoxin semi oxidized + Pyruvate => Acetyl-CoA + CO2 + 2 Flavodoxin reduced + H+  (cytosol)
   Genes: nifJ

10. Alcohol dehydrogenase  reverse rxn  acetaldehyde   ethanol (ALCD2ir), EC 1.1.1.71
   Acetaldehyde + H+ + NADH => Ethanol + NAD+  (cytosol)
   Genes: ccrA or BLT54_RS18185

11. Alcohol dehydrogenase (ethanol) (ALCD2x), EC 1.1.1.71
   Ethanol + NAD+ <=> Acetaldehyde + H+ + NADH  (cytosol)
   Genes: BLT54_RS02730 or ccrA or BLT54_RS18185 or BLT54_RS20310

Genes: BLT54_RS10260, ccrA, BLT54_RS18185, BLT54_RS02730, BLT54_RS20310, eda, BLT54_RS07230, BLT54_RS16260, nifJ, BLT54_RS10255, WP_074643521.1